Redox homeostasis > ascorbate-based redox regulation > ascorbate metabolism > L-galactose biosynthesis pathway
Cenchrus purpureus, MapMan bin assignment (PLAZA 5.0)

Identifier: 10.5.6.1
Parent bin: Redox homeostasis > ascorbate-based redox regulation > ascorbate metabolism
Child terms with annotated genes: Redox homeostasis > ascorbate-based redox regulation > ascorbate metabolism > L-galactose biosynthesis pathway > phosphomannose isomerase (PMI) (8); Redox homeostasis > ascorbate-based redox regulation > ascorbate metabolism > L-galactose biosynthesis pathway > phosphomannomutase (PMM) (4); Redox homeostasis > ascorbate-based redox regulation > ascorbate metabolism > L-galactose biosynthesis pathway > GDP-D-mannose pyrophosphorylase (VTC1) (4); Redox homeostasis > ascorbate-based redox regulation > ascorbate metabolism > L-galactose biosynthesis pathway > GDP-D-mannose-epimerase (GME) (7); Redox homeostasis > ascorbate-based redox regulation > ascorbate metabolism > L-galactose biosynthesis pathway > GDP-L-galactose phosphorylase (VTC2/5) (6); Redox homeostasis > ascorbate-based redox regulation > ascorbate metabolism > L-galactose biosynthesis pathway > L-galactose-1-phosphate phosphatase (VTC4) (3); Redox homeostasis > ascorbate-based redox regulation > ascorbate metabolism > L-galactose biosynthesis pathway > L-galactose dehydrogenase (GalDH) (2); Redox homeostasis > ascorbate-based redox regulation > ascorbate metabolism > L-galactose biosynthesis pathway > L-galactono-1,4-lactone dehydrogenase (GLDH) (2)

Redox homeostasis > ascorbate-based redox regulation > ascorbate metabolism > L-galactose biosynthesis pathway > phosphomannose isomerase (PMI) (8):
GWHGAORA054351 GWHGAORA063897 GWHGAORA043428 GWHGAORA033392 GWHGAORA041507 GWHGAORA001529 GWHGAORA001089 GWHGAORA026171

Redox homeostasis > ascorbate-based redox regulation > ascorbate metabolism > L-galactose biosynthesis pathway > phosphomannomutase (PMM) (4):
- GWHGAORA014565
- GWHGAORA020751
- GWHGAORA063655
- GWHGAORA063683

Redox homeostasis > ascorbate-based redox regulation > ascorbate metabolism > L-galactose biosynthesis pathway > GDP-D-mannose pyrophosphorylase (VTC1) (4):
- GWHGAORA027066
- GWHGAORA030968
- GWHGAORA045435
- GWHGAORA055416

Redox homeostasis > ascorbate-based redox regulation > ascorbate metabolism > L-galactose biosynthesis pathway > GDP-D-mannose-epimerase (GME) (7):
- GWHGAORA001481
- GWHGAORA013114
- GWHGAORA013130
- GWHGAORA018005
- GWHGAORA043312
- GWHGAORA043467
- GWHGAORA052463

Redox homeostasis > ascorbate-based redox regulation > ascorbate metabolism > L-galactose biosynthesis pathway > GDP-L-galactose phosphorylase (VTC2/5) (6):
- GWHGAORA030550
- GWHGAORA005194
- GWHGAORA040308
- GWHGAORA040310
- GWHGAORA030559
- GWHGAORA045839

Redox homeostasis > ascorbate-based redox regulation > ascorbate metabolism > L-galactose biosynthesis pathway > L-galactose-1-phosphate phosphatase (VTC4) (3):
- GWHGAORA018761
- GWHGAORA051874
- GWHGAORA065427

Redox homeostasis > ascorbate-based redox regulation > ascorbate metabolism > L-galactose biosynthesis pathway > L-galactose dehydrogenase (GalDH) (2):
GWHGAORA023842, GWHGAORA059273

Redox homeostasis > ascorbate-based redox regulation > ascorbate metabolism > L-galactose biosynthesis pathway > L-galactono-1,4-lactone dehydrogenase (GLDH) (2):
- GWHGAORA010627
- GWHGAORA042939
